Coenzyme metabolism > NAD/NADP biosynthesis > de-novo pathway
Petunia axillaris, MapMan bin assignment (PLAZA 5.0)

Identifier: 7.9.1
Parent bin: Coenzyme metabolism > NAD/NADP biosynthesis
Child terms with annotated genes: Coenzyme metabolism > NAD/NADP biosynthesis > de-novo pathway > aspartate oxidase (1); Coenzyme metabolism > NAD/NADP biosynthesis > de-novo pathway > quinolinate synthase (1); Coenzyme metabolism > NAD/NADP biosynthesis > de-novo pathway > quinolinate phosphoribosyl transferase (2)

Coenzyme metabolism > NAD/NADP biosynthesis > de-novo pathway > aspartate oxidase (1):
Peaxi162Scf00504g00091

Coenzyme metabolism > NAD/NADP biosynthesis > de-novo pathway > quinolinate synthase (1):
Peaxi162Scf00089g01235

Coenzyme metabolism > NAD/NADP biosynthesis > de-novo pathway > quinolinate phosphoribosyl transferase (2):
Peaxi162Scf00159g00112, Peaxi162Scf00450g00614
